Sec pathway in Algibacter luteus HNIBRBA226

Genome GCF_030344935.1 (Bacteroidota); 6 of 9 orthologous groups present.

- SecA, Preprotein translocase subunit SecA (COG0653): O5O44_RS12330 (WP_289194619.1, 1117 aa)
- SecE, Preprotein translocase subunit SecE (COG0690): O5O44_RS12605 (WP_019388699.1, 65 aa)
- SecY, Preprotein translocase subunit SecY (COG0201): O5O44_RS04205 (WP_019386287.1, 451 aa)
- Srp, Signal recognition particle GTPase Srp/Ffh (COG0541): O5O44_RS04310 (WP_289195859.1, 442 aa)
- FtsY, Signal recognition particle GTPase FtsY (COG0552): O5O44_RS12385 (WP_019387387.1, 324 aa)
- YidC, Membrane protein insertase Oxa1/YidC/SpoIIIJ (COG0706): O5O44_RS07915 (WP_289193831.1, 628 aa)
Not found in this genome: SecB (COG1952), SecG (COG1314), Oxa1 (COG1422)
